One subsystem of EMBL GEMs Cribrihabitans marinus DSM 29340, a genome-scale metabolic model of Cribrihabitans marinus DSM 29340: 5 reactions and 7 genes.
The model file names no subsystems; reactions are grouped by the subsystem or pathway that their identifiers have in BiGG, VMH, KEGG or MetaCyc, so a group may be only a fragment of its pathway.

- Acetyl-CoA + Glyoxylate + H2O → CoA + H+ + L-Malate in the cytosol. Malate synthase (EC 2.3.3.9), encoded by WP_092362856.1.
- L-Malate + NADP+ → CO2 + NADPH + Pyruvate in the cytosol. Malic enzyme (NADP) (EC 1.1.1.40), encoded by WP_092365305.1 or WP_092366941.1.
- H2O + Diphosphate → H+ + 2 Phosphate in the cytosol. Inorganic diphosphatase (EC 3.6.1.1), encoded by WP_092362012.1 or WP_092365995.1 or WP_092368507.1.
- H2O + Inorganic triphosphate → H+ + Phosphate + Diphosphate in the cytosol. Inorganic triphosphatase (EC 3.6.1.25), encoded by WP_092362012.1 or WP_092365995.1.
- ATP + Oxaloacetate → ADP + CO2 + Phosphoenolpyruvate in the cytosol. Phosphoenolpyruvate carboxykinase (EC 4.1.1.49), encoded by WP_092368816.1.

Genes: WP_092362856.1, WP_092365305.1, WP_092366941.1, WP_092362012.1, WP_092365995.1, WP_092368507.1, WP_092368816.1

Subsystem: Anaplerotic Reactions